Starch and sucrose metabolism in Arcticibacter svalbardensis MN12 7
Subsystem of EMBL GEMs Arcticibacter svalbardensis MN12 7, a genome-scale metabolic model of Arcticibacter svalbardensis MN12 7. It holds 4 reactions and 6 genes.
The model file names no subsystems; reactions are grouped by the subsystem or pathway that their identifiers have in BiGG, VMH, KEGG or MetaCyc, so a group may be only a fragment of its pathway.

1. Beta-glucosidase (BGLA), EC 3.2.1.74
   H2O + Cellobiose => 2 D-Glucose  (cytosol)
   Genes: WP_016195182.1 or WP_016195452.1

2. Alpha glucosidase (MALT), EC 3.2.1.20
   H2O + Maltose => 2 D-Glucose  (cytosol)
   Genes: WP_016195383.1 or WP_083936540.1

3. Maltose phosphorylase (MPL), EC 2.4.1.8
   Maltose + Phosphate => D-Glucose + Beta D Glucose 1 phosphate  (cytosol)
   Genes: WP_016196630.1

4. Alpha,alpha-trehalase (TREHe), EC 3.2.1.28
   H2O + Trehalose => 2 D-Glucose  (extracellular space)
   Genes: WP_016196591.1